Multi-process regulation > UPR (Unfolded Protein Response) signalling > S1P/S2P-bZIP17/28 pathway > transcription factor protease (S1P)
Oryza brachyantha, MapMan bin assignment (PLAZA 5.0)

Identifier: 27.11.2.1
Parent bin: Multi-process regulation > UPR (Unfolded Protein Response) signalling > S1P/S2P-bZIP17/28 pathway

Genes assigned to this bin (1):
- OB06G13940
